One subsystem of Minicystis-rosea (paromita98/RECONSTRUCTION-OF-GENOME-SCALE-METABOLIC-MODEL), a genome-scale metabolic model of Minicystis rosea: 3 reactions and 3 genes.

1. 2-Methyl-3-oxopropanoate:NAD+ oxidoreductase (CoA-propanoylating), EC 1.2.1.27
   NAD + CoA + 3-Oxo-2-methylpropanoate -> CO2 + NADH + Propionyl-CoA  (cytosol)
   Genes: NZ_CP016211_1_14442815_14441388 or NZ_CP016211_1_15299171_15297720 or NZ_CP016211_1_3995247_3993802

2. 3-Oxopropanoate:NAD+ oxidoreductase (decarboxylating, CoA-acetylating), EC 1.2.1.27
   H2O + NAD + CoA + 3-Oxo-2-methylpropanoate -> H+ + NADH + H2CO3 + Propionyl-CoA  (cytosol)
   Genes: NZ_CP016211_1_14442815_14441388 or NZ_CP016211_1_15299171_15297720 or NZ_CP016211_1_3995247_3993802

3. (S)-Methylmalonate semialdehyde:NAD+ oxidoreductase (CoA-propanoylating), EC 1.2.1.27
   NAD + CoA + (2S)-2-methyl-3-oxopropanoate -> CO2 + NADH + Propionyl-CoA  (cytosol)
   Genes: NZ_CP016211_1_14442815_14441388 or NZ_CP016211_1_15299171_15297720 or NZ_CP016211_1_3995247_3993802

Genes: NZ_CP016211_1_14442815_14441388, NZ_CP016211_1_15299171_15297720, NZ_CP016211_1_3995247_3993802

Subsystem: 2,4-dinitrotoluene degradation